A KEGG organism pathway
Organism: Haloarcula taiwanensis (Prokaryotes > Archaea > Methanobacteriota > Haloarcula)
The steps and any description are KEGG's general ones. This genome's genes are matched to them by orthology.

Reactions:
L-Glutamate => gamma-L-Glutamyl-L-cysteine. ATP + L-Glutamate + L-Cysteine <=> ADP + Orthophosphate + gamma-L-Glutamyl-L-cysteine (R00894, EC 6.3.2.2). Catalysed by glutamate---cysteine ligase / carboxylate-amine ligase: BVU17_03430, BVU17_07310.
NADP+ => NADPH. Isocitrate + NADP+ <=> 2-Oxoglutarate + CO2 + NADPH + H+ (R00267, EC 1.1.1.42). Catalysed by isocitrate dehydrogenase: BVU17_03180.
NADP+ => NADPH. 6-Phospho-D-gluconate + NADP+ <=> D-Ribulose 5-phosphate + CO2 + NADPH + H+ (R01528, EC 1.1.1.44). Catalysed by 6-phosphogluconate dehydrogenase: BVU17_12895.
Bis-gamma-glutamylcystine => gamma-L-Glutamyl-L-cysteine. 2 gamma-L-Glutamyl-L-cysteine + NADP+ <=> Bis-gamma-glutamylcystine + NADPH + H+ (R02742, EC 1.8.1.13). Catalysed by bis-gamma-glutamylcystine reductase: BVU17_03015.

This pathway is Glutathione metabolism - Haloarcula taiwanensis.
KEGG pathway hta00480
Class: Metabolism > Metabolism of other amino acids
